A KEGG organism pathway
Organism: Prosopis cineraria (Eukaryotes > Plants > Eudicots > Pea family)
Projected from a reference pathway through KEGG orthologs, so not all of it need apply to this organism.

[Reaction sequence 1]
1. D-Glucose 1-phosphate => UDP-glucose. UTP + D-Glucose 1-phosphate <=> Diphosphate + UDP-glucose (R00289, EC 2.7.7.9). Catalysed by UTP--glucose-1-phosphate uridylyltransferase: 129318281, 129299231, 129299938, 129303772, 129315530.
2. UDP-glucose => Amylose. UDP-glucose + Amylose <=> UDP + Amylose (R00292, EC 2.4.1.242). Catalysed by granule-bound starch synthase: 129322941, 129287766.
3. From the substrate of step 1: D-Glucose 1-phosphate => ADP-glucose. ATP + D-Glucose 1-phosphate <=> Diphosphate + ADP-glucose (R00948, EC 2.7.7.27). Catalysed by glucose-1-phosphate adenylyltransferase: 129292220, 129292855, 129318940, 129308609, 129285911, 129287133, 129301770, 129303807.
4. ADP-glucose => Amylose. ADP-glucose + Amylose <=> ADP + Amylose (R02421, EC 2.4.1.21, 2.4.1.242). Catalysed by starch synthase: 129305498, 129292794, 129323074, 129311048, 129285485, 129301597, 129304127; granule-bound starch synthase: 129322941, 129287766.
5. Amylose <=> Starch (R02110, EC 2.4.1.18). Catalysed by 1,4-alpha-glucan branching enzyme: 129305827, 129302144, 129303004, 129303075.

[Further reactions]
* Starch => Maltodextrin. Starch + n H2O <=> (n+1) Maltodextrin (R11261, EC 3.2.1.68). Catalysed by isoamylase: 129311956, 129313474, 129302454, 129314975.
* Starch => D-Glucose 1-phosphate. Starch + Orthophosphate <=> Amylose + D-Glucose 1-phosphate (R02111, EC 2.4.1.1). Catalysed by glycogen phosphorylase: 129318626, 129310916, 129304873; 4-alpha-glucanotransferase: 129320089, 129304852.
* alpha,alpha'-Trehalose 6-phosphate => alpha,alpha-Trehalose. alpha,alpha'-Trehalose 6-phosphate + H2O <=> alpha,alpha-Trehalose + Orthophosphate (R02778, EC 3.1.3.12). Catalysed by trehalose 6-phosphate phosphatase: 129320550, 129294637, 129309509, 129322963, 129312012, 129287759, 129301921.
* Cellobiose => D-Glucose. Cellobiose + H2O <=> 2 D-Glucose (R00306, EC 3.2.1.21). Catalysed by beta-glucosidase: 129294614, 129322743, 129322912, 129311280, 129300852, 129300968, 129313402, 129313414, 129313565, 129314130, 129315415, 129315419, 129315968; beta-glucosidase: 129295198, 129297943, 129312377, 129301765, 129313440, 129304116, 129304117, 129304119, 129304358, 129304701, 129317356; beta-glucosidase: 129293640, 129320710, 129285005, 129285592, 129285593, 129285595, 129300809, 129316156.
* Cellulose => Cellodextrin. Cellulose + H2O <=> Cellulose + Cellodextrin (R11307, EC 3.2.1.4). Catalysed by endoglucanase: 129317632, 129306565, 129293526, 129320500, 129322630, 129310344, 129322884, 129310785, 129285322, 129285910, 129286515, 129286519, 129303235, 129314863, 129315878, 129290960, 129304533, 129316571, 129316572, 129316575, 129316830, 129317082, 129317087.
* Cellodextrin => Cellobiose + D-Glucose. Cellodextrin + (n-2) H2O <=> (n-2) D-Glucose + Cellobiose (R02887, EC 3.2.1.21). Catalysed by beta-glucosidase: 129294614, 129322743, 129322912, 129311280, 129300852, 129300968, 129313402, 129313414, 129313565, 129314130, 129315415, 129315419, 129315968; beta-glucosidase: 129295198, 129297943, 129312377, 129301765, 129313440, 129304116, 129304117, 129304119, 129304358, 129304701, 129317356; beta-glucosidase: 129293640, 129320710, 129285005, 129285592, 129285593, 129285595, 129300809, 129316156.
* Cellodextrin <=> Cellobiose (R11308, EC 3.2.1.4). Catalysed by endoglucanase: 129317632, 129306565, 129293526, 129320500, 129322630, 129310344, 129322884, 129310785, 129285322, 129285910, 129286515, 129286519, 129303235, 129314863, 129315878, 129290960, 129304533, 129316571, 129316572, 129316575, 129316830, 129317082, 129317087.
* ADP-glucose => D-Glucose 1-phosphate. ADP-glucose + H2O <=> AMP + D-Glucose 1-phosphate (R00951, EC 3.6.1.21). Catalysed by ADP-sugar diphosphatase: 129322296.
* Starch <=> Dextrin + Maltose (R02112, EC 3.2.1.1, 3.2.1.2). Catalysed by alpha-amylase: 129321720, 129311166, 129311362, 129299747, 129302129, 129303598, 129303645; beta-amylase: 129322153, 129309936, 129310482, 129323047, 129299536, 129311638, 129313488, 129289426.
* Maltose => D-Glucose. Maltose + H2O <=> 2 D-Glucose (R00028, EC 3.2.1.20). Catalysed by alpha-glucosidase: 129306362, 129307295.
* Maltose => D-Glucose + Amylose. Amylose + n D-Glucose <=> n Maltose (R05196, EC 2.4.1.25). Catalysed by 4-alpha-glucanotransferase: 129320089, 129304852.
* Maltodextrin => Maltose. Maltodextrin + H2O <=> Maltose (R11262, EC 3.2.1.1, 3.2.1.2). Catalysed by alpha-amylase: 129321720, 129311166, 129311362, 129299747, 129302129, 129303598, 129303645; beta-amylase: 129322153, 129309936, 129310482, 129323047, 129299536, 129311638, 129313488, 129289426.
* UDP-glucose => D-Glucose 1-phosphate. UDP-glucose + H2O <=> UMP + D-Glucose 1-phosphate (R00287, EC 3.6.1.9). Catalysed by ectonucleotide pyrophosphatase/phosphodiesterase family member 1/3: 129303719.
* UDP-glucose => Sucrose 6'-phosphate. UDP-glucose + D-Fructose 6-phosphate <=> UDP + Sucrose 6'-phosphate (R00766, EC 2.4.1.14). Catalysed by sucrose-phosphate synthase: 129319841, 129309752, 129316215.
* Sucrose 6'-phosphate => Sucrose. Sucrose 6'-phosphate + H2O <=> Sucrose + Orthophosphate (R00805, EC 3.1.3.24). Catalysed by sucrose-6-phosphatase: 129293423, 129321888.
* Sucrose => D-Glucose + D-Fructose. Sucrose + H2O <=> D-Fructose + D-Glucose (R00801, EC 3.2.1.20, 3.2.1.26). Catalysed by alpha-glucosidase: 129306362, 129307295; beta-fructofuranosidase: 129291234, 129291300, 129307287, 129321245, 129300284, 129314973, 129290881.
* D-Fructose + UDP-glucose => Sucrose. UDP-glucose + D-Fructose <=> UDP + Sucrose (R00806, EC 2.4.1.13). Catalysed by sucrose synthase: 129305712, 129317877, 129308377, 129296330, 129314448, 129303231.
* Sucrose 6-phosphate => D-Fructose + D-Glucose 6-phosphate. Sucrose 6-phosphate + H2O <=> D-Fructose + D-Glucose 6-phosphate (R03921, EC 3.2.1.26). Catalysed by beta-fructofuranosidase: 129291234, 129291300, 129307287, 129321245, 129300284, 129314973, 129290881.
* 1,3-beta-D-Glucan => D-Glucose. 1,3-beta-D-Glucan + H2O <=> D-Glucose + 1,3-beta-D-Glucan (R00308, EC 3.2.1.39). Catalysed by glucan endo-1,3-beta-glucosidase 1/2/3: 129293647, 129322218, 129310963, 129286919, 129303927; glucan endo-1,3-beta-glucosidase 4: 129310020; glucan endo-1,3-beta-glucosidase 5/6: 129294347, 129301722.
* beta-D-Glucoside => D-Glucose. beta-D-Glucoside + H2O <=> D-Glucose + ROH (R03527, EC 3.2.1.21). Catalysed by beta-glucosidase: 129294614, 129322743, 129322912, 129311280, 129300852, 129300968, 129313402, 129313414, 129313565, 129314130, 129315415, 129315419, 129315968; beta-glucosidase: 129295198, 129297943, 129312377, 129301765, 129313440, 129304116, 129304117, 129304119, 129304358, 129304701, 129317356; beta-glucosidase: 129293640, 129320710, 129285005, 129285592, 129285593, 129285595, 129300809, 129316156.

[Compounds on the reference map, across all species]
UDP-glucose; D-Glucose; D-Fructose 6-phosphate; Sucrose; D-Glucose 6-phosphate; D-Fructose; D-Glucose 1-phosphate; Cellobiose; Maltose; Isomaltose; Starch; Dextran; GDP-glucose; ADP-glucose; CDP-glucose; beta-D-Glucose 1-phosphate; alpha,alpha'-Trehalose 6-phosphate; Amylose; Dextrin; Cellulose; beta-D-Glucoside; 1,3-beta-D-Glucan; Cyclomaltodextrin; alpha,alpha-Trehalose; alpha-D-Glucose 1,6-bisphosphate; Levanbiose; Cellodextrin; Maltodextrin; Sucrose 6'-phosphate; Maltose 6'-phosphate; (2,1-beta-D-Fructosyl)n; 6-Phospho-beta-D-glucosyl-(1,4)-D-glucose; 3-Ketosucrose; Levan; 1-alpha-D-[(1->4)-alpha-D-Glucosyl](n-1)-alpha-D-glucopyranoside; Sucrose 6-phosphate; alpha-Maltose 1-phosphate

This pathway is Starch and sucrose metabolism - Prosopis cineraria.
KEGG pathway pcin00500
Class: Metabolism > Carbohydrate metabolism

[Modules complete in this genome]
* Glycogen biosynthesis, glucose-1P => glycogen/starch (M00854)

[Related pathways]
* Glycolysis / Gluconeogenesis; Amino sugar and nucleotide sugar metabolism
